Organism: Anatilimnocola aggregata ETA A8, genome GCF_007747655.1 (Planctomycetota); 4 of 6 orthologous groups of one pathway present.

- PpsA, Phosphoenolpyruvate synthase/pyruvate phosphate dikinase (COG0574; EC 2.7.9.1;EC 2.7.9.2): ETAA8_RS10960 (WP_145088060.1, 801 aa), ETAA8_RS15975 (WP_145090175.1, 894 aa), ETAA8_RS20970 (WP_145092857.1, 812 aa)
- PckA, Phosphoenolpyruvate carboxykinase, ATP-dependent (COG1866; EC 4.1.1.49): ETAA8_RS33330 (WP_145099505.1, 543 aa)
- Fbp, Fructose-1,6-bisphosphatase (COG0158; EC 3.1.3.11): ETAA8_RS06670 (WP_145086655.1, 331 aa)
- SuhB, Archaeal fructose-1,6-bisphosphatase (COG0483; EC 3.1.3.11): ETAA8_RS03745 (WP_145085100.1, 283 aa), ETAA8_RS14930 (WP_145089602.1, 270 aa)
Not found in this genome: PckG (COG1274), FbpC (COG3855)

Pathway or system: Gluconeogenesis.
